ubiquinol-9 biosynthesis (eukaryotic) in Fistulifera solaris
Subsystem of 16bestgem Fistulifera solaris, a genome-scale metabolic model of Fistulifera solaris. It holds 4 reactions and 10 genes.

1. polyprenyldihydroxybenzoate methyltransferase / 3-demethylubiquinol 3-O-methyltransferase
   S-adenosyl-L-methionine + 3-demethylubiquinol-9 -> H+ + ubiquinol-9 + S-adenosyl-L-homocysteine  (cytosol)
   Genes: FisN_1Hu362

2. 4-hydroxybenzoate polyprenyltransferase
   all-trans-nonaprenyl diphosphate + 4-Hydroxybenzoate -> 4-hydroxy-3-nonaprenylbenzoate + diphosphate  (cytosol)
   Genes: (FisN_7Hu028) or (FisN_7Lh026)

3. 2-methoxy-6-polyprenyl-1,4-benzoquinol methylase
   S-adenosyl-L-methionine + 2-methoxy-6-all trans-nonaprenyl-1,4-benzoquinol -> H+ + 6-methoxy-3-methyl-2-all-trans-nonaprenyl-1,4-benzoquinol + S-adenosyl-L-homocysteine  (cytosol)
   Genes: (FisN_21Hh211 and FisN_21Lh211) or (FisN_4Lu474 and FisN_4Hh134) or (FisN_2Hh105 and FisN_2Lh105) or (FisN_13Lh131)

4. nonaprenyldihydroxybenzoate methyltransferase
   S-adenosyl-L-methionine + 3,4-dihydroxy-5-all-trans-nonaprenylbenzoate -> H+ + 3-methoxy-4-hydroxy-5-all-trans-nonaprenylbenzoate + S-adenosyl-L-homocysteine  (cytosol)
   Genes: FisN_1Hu362

Genes: FisN_1Hu362, FisN_7Hu028, FisN_7Lh026, FisN_21Hh211, FisN_21Lh211, FisN_4Lu474, FisN_4Hh134, FisN_2Hh105, FisN_2Lh105, FisN_13Lh131